Type II secretion/Type IV pili in Sporosarcina psychrophila DSM 6497

Genome GCF_001590685.1 (Bacilli); 8 of 27 orthologous groups present.

- GspE, Type II secretion system/type IV pilus assembly ATPase GspE/PulE/PilB (COG2804): AZE41_RS08645 (WP_067208104.1, 552 aa), AZE41_RS13070 (WP_067210176.1, 335 aa)
- GspF, Type II secretion system/type IV pilus membrane platform protein GspF/PulF/PilC (COG1459): AZE41_RS08655 (WP_067208109.1, 403 aa), AZE41_RS13065 (WP_067210173.1, 351 aa)
- GspL, Type II secretion system/type IV pilus alignment protein GspL/PulL/PilM (COG4972): AZE41_RS08665 (WP_067208113.1, 319 aa)
- GspM, Type II secretion system/type IV pilus alignment protein GspM/PulM/PilN (COG3166): AZE41_RS08670 (WP_067208115.1, 210 aa)
- GspO, Type II secretion system/type IV prepilin peptidase GspO/PulO/PilD (COG1989): AZE41_RS08685 (WP_067208124.1, 251 aa)
- GspO, Type II secretion system/type IV prepilin peptidase GspO/PulO/PilD (COG2165): AZE41_RS08595 (WP_067208077.1, 145 aa), AZE41_RS08660 (WP_067208110.1, 140 aa), AZE41_RS12625 (WP_067209959.1, 149 aa)
- PilF, Type IV pilus assembly pilotin PilF, contains TPR repeats (COG3063): AZE41_RS20110 (WP_067213402.1, 607 aa)
- PilT, Type IV pilus retraction ATPase PilT/PilU (COG2805): AZE41_RS08650 (WP_067208106.1, 345 aa)
Not found in this genome: EpsS (COG6003), FimT (COG4970), GspC (COG3031), GspD (COG1450), GspN (COG6001), GspS (COG6002), ComE (COG4796), PulJ (COG4795), PilO (COG3167), FimV (COG3170), PilA (COG4969), PilE (COG4968), PilJ (COG6004), PilV (COG4967), PilW (COG4966), PilX (COG4726), PilY1 (COG3419), PilX2 (COG6006), PilY2 (COG6005)
